7998 (GEMsforTrophicLevels): Aminoacyl-tRNA biosynthesis
Organism: Ictalurus punctatus
21 reactions and 22 genes.

1. HMR_5130, EC 6.1.1.1
   ATP + tRNA(tyr) + tyrosine -> AMP + L-tyrosyl-tRNA(tyr) + PPi  (cytosol)
   Genes: ENSIPUG00000021749

2. HMR_5131, EC 6.1.1.7
   alanine + ATP + tRNA(ala) -> AMP + L-alanyl-tRNA(ala) + PPi  (cytosol)
   Genes: ENSIPUG00000020538

3. HMR_5132, EC 6.1.1.19
   arginine + ATP + tRNA(arg) -> AMP + L-arginyl-tRNA(arg) + PPi  (cytosol)
   Genes: ENSIPUG00000006210

4. HMR_5133, EC 6.1.1.22
   asparagine + ATP + tRNA(asn) -> AMP + L-asparaginyl-tRNA(asn) + PPi  (cytosol)
   Genes: ENSIPUG00000007374

5. HMR_5134, EC 6.1.1.12
   aspartate + ATP + tRNA(asp) -> AMP + L-aspartyl-tRNA(asp) + PPi  (cytosol)
   Genes: ENSIPUG00000010037

6. HMR_5135, EC 6.1.1.16
   ATP + cysteine + tRNA(cys) -> AMP + L-cysteinyl-tRNA(cys) + PPi  (cytosol)
   Genes: ENSIPUG00000017902

7. HMR_5136, EC 6.1.1.18
   ATP + glutamine + tRNA(gln) -> AMP + L-glutaminyl-tRNA(gln) + PPi  (cytosol)
   Genes: ENSIPUG00000022101

8. HMR_5137, EC 6.1.1.17
   ATP + glutamate + tRNA(glu) -> AMP + L-glutamyl-tRNA(glu) + PPi  (cytosol)
   Genes: ENSIPUG00000023784

9. HMR_5138, EC 6.1.1.14
   ATP + glycine + tRNA(gly) -> AMP + glycyl-tRNA(gly) + PPi  (cytosol)
   Genes: ENSIPUG00000011443

10. HMR_5139, EC 6.1.1.21
   ATP + histidine + tRNA(his) -> AMP + L-histidyl-tRNA(his) + PPi  (cytosol)
   Genes: ENSIPUG00000010757

11. HMR_5140, EC 6.1.1.5
   ATP + isoleucine + tRNA(ile) -> AMP + L-isoleucyl-tRNA(ile) + PPi  (cytosol)
   Genes: ENSIPUG00000012333

12. HMR_5141, EC 6.1.1.4
   ATP + leucine + tRNA(leu) -> AMP + L-leucyl-tRNA(leu) + PPi  (cytosol)
   Genes: ENSIPUG00000010756

13. HMR_5142, EC 6.1.1.6
   ATP + lysine + tRNA(lys) -> AMP + L-lysyl-tRNA(lys) + PPi  (cytosol)
   Genes: ENSIPUG00000009862

14. HMR_5143, EC 6.1.1.10
   ATP + methionine + tRNA(met) -> AMP + L-methionyl-tRNA(met) + PPi  (cytosol)
   Genes: ENSIPUG00000024410 or ENSIPUG00000024413

15. HMR_5144, EC 2.1.2.9
   10-formyl-THF + L-methionyl-tRNA(met) -> N-formylmethionyl-tRNA + THF  (cytosol)
   Genes: ENSIPUG00000022976

16. HMR_5145, EC 6.1.1.20
   ATP + phenylalanine + tRNA(phe) -> AMP + L-phenylalanyl-tRNA(phe) + PPi  (cytosol)
   Genes: ENSIPUG00000002754 and ENSIPUG00000007635

17. HMR_5146, EC 6.1.1.15
   ATP + proline + tRNA(pro) -> AMP + L-prolyl-tRNA(pro) + PPi  (cytosol)
   Genes: ENSIPUG00000023784

18. HMR_5147, EC 6.1.1.11
   ATP + serine + tRNA(ser) -> AMP + L-seryl-tRNA(ser) + PPi  (cytosol)
   Genes: ENSIPUG00000018281

19. HMR_5148, EC 6.1.1.3
   ATP + threonine + tRNA(thr) -> AMP + L-threonyl-tRNA(thr) + PPi  (cytosol)
   Genes: ENSIPUG00000012104

20. HMR_5149, EC 6.1.1.2
   ATP + tRNA(trp) + tryptophan -> AMP + L-tryptophanyl-tRNA(trp) + PPi  (cytosol)
   Genes: ENSIPUG00000014705

21. HMR_5150, EC 6.1.1.9
   ATP + tRNA(val) + valine -> AMP + L-valyl-tRNA(val) + PPi  (cytosol)
   Genes: ENSIPUG00000005218

Genes: ENSIPUG00000021749, ENSIPUG00000020538, ENSIPUG00000006210, ENSIPUG00000007374, ENSIPUG00000010037, ENSIPUG00000017902, ENSIPUG00000022101, ENSIPUG00000023784, ENSIPUG00000011443, ENSIPUG00000010757, ENSIPUG00000012333, ENSIPUG00000010756, ENSIPUG00000009862, ENSIPUG00000024410, ENSIPUG00000024413, ENSIPUG00000022976, ENSIPUG00000002754, ENSIPUG00000007635, ENSIPUG00000018281, ENSIPUG00000012104, ENSIPUG00000014705, ENSIPUG00000005218